Coenzyme A biosynthesis in Desulfatibacillum alkenivorans DSM 16219

Class: Cofactor biosynthesis. Proteins placed by automatic annotation (unreviewed entries).

Sub-pathway: CoA from (R)-pantothenate
Step 1 of 5: pantothenate kinase (EC 2.7.1.33). Genes: coaX (SAMN02745216_04654, A0A1M6Y1N7)
  (R)-pantothenate + ATP = (R)-4'-phosphopantothenate + ADP + H(+) [RHEA:16373]
Step 3 of 5: phosphopantothenoylcysteine decarboxylase (EC 4.1.1.36); phosphopantothenate--cysteine ligase (CTP) (EC 6.3.2.5). Genes: coaBC (SAMN02745216_01970, A0A1M6KQM4)
  N-[(R)-4-phosphopantothenoyl]-L-cysteine + H(+) = (R)-4'-phosphopantetheine + CO2 [RHEA:16793]
  (R)-4'-phosphopantothenate + L-cysteine + CTP = N-[(R)-4-phosphopantothenoyl]-L-cysteine + CMP + diphosphate + H(+) [RHEA:19397]
Step 4 of 5: pantetheine-phosphate adenylyltransferase (EC 2.7.7.3). Genes: coaD (SAMN02745216_01323, A0A1M6HUC8)
  (R)-4'-phosphopantetheine + ATP + H(+) = 3'-dephospho-CoA + diphosphate [RHEA:19801]
Step 5 of 5: dephospho-CoA kinase (EC 2.7.1.24). Genes: coaE (SAMN02745216_02739, A0A1M6P2A3)
  3'-dephospho-CoA + ATP = ADP + CoA + H(+) [RHEA:18245]
